IMP biosynthesis via salvage pathway in Fusarium poae

Class: Purine metabolism. Proteins placed by automatic annotation (unreviewed entries).

Other members. Genes: FPOA_01416 (A0A1B8B410)
